L-proline degradation into L-glutamate in Pseudoroseicyclus aestuarii

Class: Amino-acid degradation. Proteins placed by automatic annotation (unreviewed entries).

Sub-pathway: L-glutamate from L-proline
Step 2 of 2: L-glutamate gamma-semialdehyde dehydrogenase (EC 1.2.1.88); proline dehydrogenase (EC 1.5.5.2). Genes: DFP88_101582 (A0A318TC77)
  L-glutamate 5-semialdehyde + NAD(+) + H2O = L-glutamate + NADH + 2 H(+) [RHEA:30235]
  L-proline + a quinone = (S)-1-pyrroline-5-carboxylate + a quinol + H(+) [RHEA:23784]
